Carbohydrate-active enzymes of one genome, by CAZy family (locus or protein name [GenBank protein]).
Glycoside Hydrolases (GH) in 62 proteins; GlycosylTransferases (GT) in 46 proteins; Polysaccharide Lyases (PL) in 1 proteins; Carbohydrate Esterases (CE) in 3 proteins; Carbohydrate-Binding Modules (CBM) in 10 proteins

GH1
  G4U59_16355 [QWR94437.1]
  G4U59_06835 [QWR92689.1]
  G4U59_09160 [QWR93116.1]
  G4U59_06840 (AscB) [QWR92690.1]
  G4U59_02725 [QWR91942.1]
  G4U59_16515 [QWR94467.1]
GH2
  G4U59_10050 [QWR95276.1]
  G4U59_04650 [QWR92292.1]
GH3
  G4U59_08150 (NagZ) [QWR92929.1]
  G4U59_13505 (BglX) [QWR93922.1]
  G4U59_08740 [QWR93041.1]
GH4
  G4U59_15020 [QWR95330.1]
  G4U59_08700 [QWR93033.1]
  G4U59_00100 [QWR91484.1]
GH8
  G4U59_19260 (BcsZ) [QWR94973.1]
GH13
  G4U59_17250 (TreC) [QWR94602.1]
  G4U59_06065 [QWR92555.1]
  G4U59_09760 [QWR93234.1]
  G4U59_10805 [QWR93427.1]
  G4U59_19500 [QWR95018.1]
  G4U59_06070 [QWR92556.1]
GH15
  G4U59_04750 [QWR92311.1]
GH18+CBM5
  G4U59_03150 [QWR92019.1]
GH19
  G4U59_04335 [QWR92232.1]
  G4U59_12555 [QWR93750.1]
GH19+CBM73
  G4U59_03920 [QWR92161.1]
GH20
  G4U59_06320 [QWR92598.1]
GH23
  G4U59_17030 (MltC) [QWR95349.1]
  G4U59_03005 (SltY) [QWR91992.1]
  G4U59_11425 (EmtA) [QWR93539.1]
GH23+CBM50+CBM50
  G4U59_04050 (MltD) [QWR92182.1]
GH31
  G4U59_19510 (YicI) [QWR95020.1]
  G4U59_19970 [QWR95108.1]
  G4U59_06995 [QWR92721.1]
GH32
  G4U59_02210 [QWR91847.1]
GH36
  G4U59_00570 [QWR91565.1]
GH37
  G4U59_10055 (TreF) [QWR93287.1]
  G4U59_11405 (TreA) [QWR93535.1]
GH38
  G4U59_06520 (MngB) [QWR92634.1]
  G4U59_03220 [QWR92032.1]
GH42
  G4U59_02675 [QWR91932.1]
GH43
  G4U59_03585 [QWR92100.1]
GH51
  G4U59_09515 [QWR93185.1]
GH53
  G4U59_02670 [QWR91931.1]
GH65
  G4U59_10770 [QWR93420.1]
GH73
  G4U59_08010 (FlgJ) [QWR92902.1]
  G4U59_09050 [QWR93099.1]
GH77
  G4U59_18840 (MalQ) [QWR94891.1]
GH102
  G4U59_16220 (MltA) [QWR94412.1]
GH103
  G4U59_15890 (MltB) [QWR94348.1]
GH105
  G4U59_11960 [QWR93641.1]
GH108
  G4U59_00305 (TssI) [QWR91522.1]
  G4U59_03140 [QWR92017.1]
GH127
  G4U59_00500 [QWR91552.1]
GH186
  G4U59_07860 (MdoG) [QWR95263.1]
  G4U59_10440 [QWR93358.1]
GHnc
  G4U59_00115 [QWR91487.1]
  G4U59_19495 [QWR95017.1]
  G4U59_08100 (YceG) [QWR92920.1]
GT1
  G4U59_16945 [QWR94543.1]
GT2
  G4U59_02970 [QWR91986.1]
  G4U59_13040 [QWR93835.1]
  G4U59_13050 [QWR93837.1]
  G4U59_19575 [QWR95032.1]
  G4U59_13195 (WcaA) [QWR93865.1]
  G4U59_10020 [QWR93281.1]
  G4U59_19780 [QWR95070.1]
  G4U59_04500 [QWR92265.1]
  G4U59_19270 (BcsA) [QWR94975.1]
  G4U59_19710 [QWR95057.1]
  G4U59_19760 [QWR95066.1]
  G4U59_07865 (MdoH) [QWR92873.1]
  G4U59_13175 (WcaE) [QWR93862.1]
GT4
  G4U59_13120 (WcaL) [QWR93851.1]
  G4U59_19750 [QWR95065.1]
  G4U59_13150 (WcaI) [QWR93857.1]
  G4U59_13045 [QWR93836.1]
  G4U59_19745 [QWR95064.1]
  G4U59_13185 (WcaC) [QWR93864.1]
GT5
  G4U59_18890 (GlgA) [QWR94901.1]
GT9
  G4U59_19735 (RfaC) [QWR95062.1]
  G4U59_19730 (RfaF) [QWR95061.1]
  G4U59_19740 (RfaQ) [QWR95063.1]
GT19
  G4U59_03900 (LpxB) [QWR92157.1]
GT20
  G4U59_12070 (OtsA) [QWR93662.1]
GT26
  G4U59_00995 (RffM) [QWR95186.1]
GT28
  G4U59_03485 (MurG) [QWR92081.1]
GT30
  G4U59_19775 (WaaA) [QWR95069.1]
GT35
  G4U59_18845 (MalP) [QWR94892.1]
  G4U59_18885 (GlgP) [QWR94900.1]
GT41
  G4U59_12290 [QWR93701.1]
GT51
  G4U59_18740 (MrcA) [QWR94871.1]
  G4U59_15005 (PbpC) [QWR94198.1]
  G4U59_03750 (MrcB) [QWR92128.1]
  G4U59_01875 (MtgA) [QWR91786.1]
GT56
  G4U59_00985 [QWR91635.1]
GT60
  G4U59_05835 [QWR92515.1]
GT107+GT107
  G4U59_02985 [QWR91989.1]
GT112
  G4U59_08815 [QWR93055.1]
GT119
  G4U59_06145 (MrdB) [QWR92570.1]
  G4U59_03480 (FtsW) [QWR92080.1]
GT120
  G4U59_00990 (WzyE) [QWR91636.1]
GT121
  G4U59_17395 [QWR94629.1]
GT132
  G4U59_13055 [QWR93838.1]
GTnc
  G4U59_04445 [QWR92254.1]
PL22
  G4U59_16420 [QWR94450.1]
CE8
  G4U59_06700 [QWR92662.1]
CE9
  G4U59_06290 (NagA) [QWR92592.1]
CE11
  G4U59_03515 (LpxC) [QWR92087.1]
CBM34+GH13
  G4U59_05055 (MalZ) [QWR92370.1]
CBM48+GH13
  G4U59_18900 (GlgX) [QWR95368.1]
CBM50
  G4U59_11835 (MepM) [QWR93618.1]
  G4U59_16450 [QWR94455.1]
  G4U59_11910 (LysM) [QWR93631.1]
  G4U59_15985 (NlpD) [QWR94366.1]
CBMnc+GH13
  G4U59_18905 (GlgB) [QWR94903.1]

The entry described above is Cronobacter sakazakii C105731.